# Sulfur relay system - Pseudomonas aeruginosa SCV20265
KEGG pathway paes04122
Organism: Pseudomonas aeruginosa SCV20265 (Prokaryotes > Bacteria > other Gammaproteobacteria > Pseudomonas)
Genes are placed on KEGG's reference pathway by orthology. The organism may not use every step.
Class: Genetic Information Processing > Folding, sorting and degradation

Ubiquitin and ubiquitin-like proteins (Ubls) are signalling messengers that control many cellular functions, such as cell proliferation, apoptosis, and DNA repair. It is suggested that Ub-protein modification evolved from prokaryotic sulfurtransfer systems. Molybdenum cofactor (Moco) and thiamin are sulfur-containing cofactors whose biosynthesis includes a key sulfur transfer step that uses unique sulfur carrier proteins, MoaD and ThiS. Ubiquitin, MoaD, and ThiS are all structurally related proteins whose C-termini are activated through adenylation by homologous E1-like enzymes. s2T biosynthesis may share similar chemistry with Moco and thiamin synthesis. In Saccharomyces cerevisiae, Urm1 and Uba4 function as part of a ubl protein conjugation system, though they have sequence homology to bacterial sulfur-transfer enzymes and the ability to function in sulfur transfer.

## Interactions and regulation (reference wiring, genes placed by orthology)
* SCV20265_1185 [iscS]/SCV20265_3325 [iscS] activates SCV20265_4121 [TST]/SCV20265_5616 [TST].
* SCV20265_1185 [iscS]/SCV20265_3325 [iscS] activates SCV20265_3851 [tusA]/SCV20265_4436 [tusA].
* SCV20265_3851 [tusA]/SCV20265_4436 [tusA] activates SCV20265_2649 [tusD].
* SCV20265_2649 [tusD] activates SCV20265_2648 [tusC] and SCV20265_2646 [tusE].
* SCV20265_2646 [tusE] activates SCV20265_2627 [mnmA] by binding.
* SCV20265_1078 [moaD]/SCV20265_4053 [moaD] binds SCV20265_5301 [moeB].
* SCV20265_1078 [moaD]/SCV20265_4053 [moaD] activates SCV20265_1079 [MOCS2B].
* SCV20265_1185 [iscS]/SCV20265_3325 [iscS] activates SCV20265_5301 [moeB].
* SCV20265_2647 [tusB] activates SCV20265_2648 [tusC].
* SCV20265_1185 [iscS]/SCV20265_3325 [iscS] activates SCV20265_5790 [thiI].

## Genes
* SCV20265_1185: Cysteine desulfurase, IscS subfamily [K04487; EC 2.8.1.7]
* SCV20265_3325: Cysteine desulfurase [K04487; EC 2.8.1.7]
* SCV20265_4121: Thiosulfate sulfurtransferase, rhodanese [K01011; EC 2.8.1.1, 2.8.1.2]
* SCV20265_5616: Thiosulfate sulfurtransferase, rhodanese [K01011; EC 2.8.1.1, 2.8.1.2]
* SCV20265_3851: tRNA 5-methylaminomethyl-2-thiouridine synthase TusA [K04085; EC 2.8.1.-]
* SCV20265_4436: Rhodanese-like domain protein [K04085; EC 2.8.1.-]
* SCV20265_2647: tRNA 5-methylaminomethyl-2-thiouridine synthase TusB [K07237]
* SCV20265_2648: tRNA 5-methylaminomethyl-2-thiouridine synthase TusC [K07236]
* SCV20265_2649: tRNA 5-methylaminomethyl-2-thiouridine synthase TusD [K07235; EC 2.8.1.-]
* SCV20265_2646: tRNA 2-thiouridine synthesizing protein E [K11179; EC 2.8.1.-]
* SCV20265_2627: tRNA-specific 2-thiouridylase MnmA [K00566; EC 2.8.1.13]
* SCV20265_1079: Molybdenum cofactor biosynthesis protein MoaE [K03635; EC 2.8.1.12]
* SCV20265_1127: Molybdenum cofactor biosynthesis protein MoaA [K03639; EC 4.1.99.22]
* SCV20265_3916: Molybdenum cofactor biosynthesis protein MoaA [K03639; EC 4.1.99.22]
* SCV20265_1078: Molybdenum cofactor biosynthesis protein MoaD [K03636]
* SCV20265_4053: Molybdopterin converting factor, small subunit [K03636]
* SCV20265_5301: Molybdopterin biosynthesis protein MoeB [K21029; EC 2.7.7.80]
* SCV20265_1077: Molybdenum cofactor biosynthesis protein MoaC [K03637; EC 4.6.1.17]
* SCV20265_1080: Molybdenum cofactor biosynthesis protein MoaB [K03638; EC 2.7.7.75]
* SCV20265_2017: Molybdenum cofactor biosynthesis protein MoaB [K03638; EC 2.7.7.75]
* SCV20265_5790: tRNA S(4)U 4-thiouridine synthase (former ThiI) / Rhodanese-like domain required for thiamine synthesis [K03151; EC 2.8.1.4]
* SCV20265_0396: Sulfur carrier protein ThiS [K03154]
